MapMan bin: Lipid metabolism > sphingolipid biosynthesis > serine C-palmitoyltransferase complex
Species: Sequoiadendron giganteum
Database: MapMan bin assignment (PLAZA 5.0)
Identifier: 5.4.1
Parent bin: Lipid metabolism > sphingolipid biosynthesis
Child terms with annotated genes: Lipid metabolism > sphingolipid biosynthesis > serine C-palmitoyltransferase complex > catalytic subunit LCB1 (2); Lipid metabolism > sphingolipid biosynthesis > serine C-palmitoyltransferase complex > small regulatory subunit ssSPT (1)

Lipid metabolism > sphingolipid biosynthesis > serine C-palmitoyltransferase complex > catalytic subunit LCB1 (2):
SEGI_13307, SEGI_33366

Lipid metabolism > sphingolipid biosynthesis > serine C-palmitoyltransferase complex > small regulatory subunit ssSPT (1):
SEGI_00006
